Pyrimidine biosynthesis in Photobacterium profundum SS9

Genome GCF_000196255.1 (Gammaproteobacteria); 10 of 10 orthologous groups present.

- PyrB, Asparta (COG0540; Hte carbamoyltransferase, catalytic subunit): PBPR_RS02430 (WP_011217261.1, 309 aa)
- PyrC, Dihydroorotase (COG0418; EC 3.5.2.3): PBPR_RS12235 (WP_011219073.1, 342 aa)
  (S)-dihydroorotate + H2O = N-carbamoyl-L-aspartate + H(+)
- AllB, Dihydroorotase (COG0044; EC 3.5.2.3): PBPR_RS10110 (WP_011218693.1, 498 aa)
  (S)-dihydroorotate + H2O = N-carbamoyl-L-aspartate + H(+)
- PyrD, Dihydroorotate dehydrogenase (COG0167; EC 1.3.5.2): PBPR_RS08975 (WP_011218482.1, 336 aa)
  (S)-dihydroorotate + a quinone = orotate + a quinol
- PyrE, Orotate phosphoribosyltransferase (COG0461; EC 2.4.2.10): PBPR_RS01025 (WP_011217015.1, 213 aa)
  orotidine 5'-phosphate + diphosphate = orotate + 5-phospho-alpha-D-ribose 1-diphosphate
- PyrF, Orotidine-5'-phosphate decarboxylase (COG0284; EC 4.1.1.23): PBPR_RS12440 (WP_011219112.1, 231 aa)
  orotidine 5'-phosphate + H(+) = UMP + CO2
- Adk, Adenylate kinase (COG0563; EC 2.7.4.3): PBPR_RS05200 (WP_011217769.1, 214 aa), PBPR_RS09910 (WP_011218659.1, 173 aa)
  AMP + ATP = 2 ADP
- PyrH, Uridylate kinase (COG0528; EC 2.7.4.22): PBPR_RS15090 (WP_011219567.1, 240 aa)
  UMP + ATP = UDP + ADP
- Ndk, Nucleoside diphosphate kinase (COG0105; EC 2.7.4.6): PBPR_RS03855 (WP_011217514.1, 142 aa)
  (1) a ribonucleoside 5'-diphosphate + ATP = a ribonucleoside 5'-triphosphate + ADP. (2) a 2'-deoxyribonucleoside 5'-diphosphate + ATP = a 2'-deoxyribonucleoside 5'-triphosphate + ADP
- PyrG, CTP synthase (UTP-ammonia lyase) (COG0504; EC 6.3.4.2): PBPR_RS15670 (WP_011219655.1, 545 aa)
  UTP + L-glutamine + ATP + H2O = CTP + L-glutamate + ADP + phosphate + 2 H(+)
